A KEGG organism pathway
Organism: Prevotella fusca (Prokaryotes > Bacteria > Bacteroidota > Prevotella)
Projected from a reference pathway through KEGG orthologs, so not all of it need apply to this organism.

Reaction sequence 1 (genes listed for only part of it):
(1) Pyruvate + Thiamin diphosphate => 2-(alpha-Hydroxyethyl)thiamine diphosphate. Reaction R00014. No gene is listed for this step.
(2) 2-(alpha-Hydroxyethyl)thiamine diphosphate + Enzyme N6-(lipoyl)lysine => [Dihydrolipoyllysine-residue acetyltransferase] S-acetyldihydrolipoyllysine + Thiamin diphosphate. Reaction R03270. No gene is listed for this step.
(3) [Dihydrolipoyllysine-residue acetyltransferase] S-acetyldihydrolipoyllysine <=> Acetyl-CoA + Enzyme N6-(dihydrolipoyl)lysine. Reaction R02569. No gene is listed for this step.
  Alternative to steps 1-3: Pyruvate => Acetyl-CoA. Pyruvate + CoA + NAD+ <=> Acetyl-CoA + CO2 + NADH + H+ (R00209, EC 1.2.1.104). Catalysed by dihydrolipoyl dehydrogenase: ADJ77_08390. Alternatively: 2 Reduced ferredoxin + Acetyl-CoA + CO2 + 2 H+ <=> 2 Oxidized ferredoxin + Pyruvate + CoA (R01196, EC 1.2.7.1, 1.2.7.11). Catalysed by 2-oxoglutarate/2-oxoacid ferredoxin oxidoreductase subunit alpha: ADJ77_06725, ADJ77_03665; 2-oxoglutarate/2-oxoacid ferredoxin oxidoreductase subunit beta: ADJ77_06720, ADJ77_03660; pyruvate-ferredoxin/flavodoxin oxidoreductase: ADJ77_03560. Alternatively: Pyruvate + CoA + Oxidized flavodoxin <=> Acetyl-CoA + CO2 + Reduced flavodoxin (R10866, EC 1.2.8.1). Catalysed by pyruvate-ferredoxin/flavodoxin oxidoreductase: ADJ77_03560.
(4) Enzyme N6-(dihydrolipoyl)lysine <=> Enzyme N6-(lipoyl)lysine. Enzyme N6-(dihydrolipoyl)lysine + NAD+ <=> Enzyme N6-(lipoyl)lysine + NADH + H+ (R07618, EC 1.8.1.4). Catalysed by dihydrolipoyl dehydrogenase: ADJ77_08390.

Reaction sequence 2:
(1) Acetyl-CoA <=> Acetyl phosphate. Acetyl-CoA + Orthophosphate <=> CoA + Acetyl phosphate (R00230, EC 2.3.1.8). Catalysed by phosphate acetyltransferase: ADJ77_00245.
(2) Acetyl phosphate <=> Acetate. ATP + Acetate <=> ADP + Acetyl phosphate (R00315, EC 2.7.2.1). Catalysed by acetate kinase: ADJ77_00240.

Reaction sequence 3:
(1) (S)-Malate <=> Pyruvate + CO2. (S)-Malate + NADP+ <=> Pyruvate + CO2 + NADPH + H+ (R00216, EC 1.1.1.40). Catalysed by malate dehydrogenase (oxaloacetate-decarboxylating)(NADP+): ADJ77_10010.
(2) Pyruvate <=> Phosphoenolpyruvate. ATP + Pyruvate + Orthophosphate <=> AMP + Phosphoenolpyruvate + Diphosphate (R00206, EC 2.7.9.1). Catalysed by pyruvate, orthophosphate dikinase: ADJ77_03535.

Further reactions:
  Oxaloacetate <=> (S)-Malate. (S)-Malate + NAD+ <=> Oxaloacetate + NADH + H+ (R00342, EC 1.1.1.37). Catalysed by malate dehydrogenase: ADJ77_04960.
  Phosphoenolpyruvate => Pyruvate. ATP + Pyruvate <=> ADP + Phosphoenolpyruvate (R00200, EC 2.7.1.40). Catalysed by pyruvate kinase: ADJ77_07845.
  Acetyl-CoA + Formate <=> Pyruvate. Acetyl-CoA + Formate <=> CoA + Pyruvate (R00212, EC 2.3.1.54). Catalysed by formate C-acetyltransferase: ADJ77_13040.
  Acetate <=> Acetyl adenylate. ATP + Acetate <=> Diphosphate + Acetyl adenylate (R00316, EC 6.2.1.1). Catalysed by acetyl-CoA synthetase: ADJ77_00315.
  Acetyl adenylate <=> Acetyl-CoA. Acetyl adenylate + CoA <=> AMP + Acetyl-CoA (R00236, EC 6.2.1.1). Catalysed by acetyl-CoA synthetase: ADJ77_00315.
  Pyruvate => Oxaloacetate. ATP + Pyruvate + HCO3- <=> ADP + Orthophosphate + Oxaloacetate (R00344, EC 6.4.1.1). Catalysed by pyruvate carboxylase subunit B: ADJ77_11420.
  (R)-Lactate <=> Pyruvate. (R)-Lactate + NAD+ <=> Pyruvate + NADH + H+ (R00704, EC 1.1.1.28). Catalysed by D-lactate dehydrogenase: ADJ77_03410.
  Oxaloacetate <=> Phosphoenolpyruvate. ATP + Oxaloacetate <=> ADP + Phosphoenolpyruvate + CO2 (R00341, EC 4.1.1.49). Catalysed by phosphoenolpyruvate carboxykinase (ATP): ADJ77_06815.
  Phosphoenolpyruvate => Pyruvate. Nucleoside triphosphate + Pyruvate <=> NDP + Phosphoenolpyruvate (R02320, EC 2.7.1.40). Catalysed by pyruvate kinase: ADJ77_07845.
  (S)-Malate <=> Fumarate. (S)-Malate <=> Fumarate + H2O (R01082, EC 4.2.1.2). Catalysed by fumarate hydratase, class I: ADJ77_10885.
  (R)-S-Lactoylglutathione => (R)-Lactate. (R)-S-Lactoylglutathione + H2O <=> Glutathione + (R)-Lactate (R01736, EC 3.1.2.6). Catalysed by hydroxyacylglutathione hydrolase: ADJ77_10285.

This pathway is Pyruvate metabolism - Prevotella fusca.
KEGG pathway pfus00620
Class: Metabolism > Carbohydrate metabolism

Modules complete in this genome:
  Phosphate acetyltransferase-acetate kinase pathway, acetyl-CoA => acetate (M00579)
  Pyruvate oxidation, pyruvate => acetyl-CoA (M00307)
  CAM (Crassulacean acid metabolism), light (M00169)
